A KEGG organism pathway
Organism: Laribacter hongkongensis (Prokaryotes > Bacteria > Betaproteobacteria > Laribacter)
Genes are placed on KEGG's reference pathway by orthology. The organism may not use every step.
Only part of this genome's gene assignments is listed here.

Reaction sequence 1
1. Chorismate <=> 4-Hydroxybenzoate. 4-Hydroxybenzoate + Pyruvate <=> Chorismate (R01302, EC 4.1.3.40). Catalysed by chorismate lyase: ubiC (LHK_00324).
2. 4-Hydroxybenzoate + all-trans-Polyprenyl diphosphate => 4-Hydroxy-3-polyprenylbenzoate. all-trans-Polyprenyl diphosphate + 4-Hydroxybenzoate <=> 4-Hydroxy-3-polyprenylbenzoate + Diphosphate (R05000, EC 2.5.1.39). Catalysed by 4-hydroxybenzoate polyprenyltransferase: ubiA (LHK_00323).
3. 4-Hydroxy-3-polyprenylbenzoate => 2-Polyprenylphenol. 2-Polyprenylphenol + CO2 <=> 4-Hydroxy-3-polyprenylbenzoate (R04985, EC 4.1.1.98). Catalysed by 4-hydroxy-3-polyprenylbenzoate decarboxylase: LHK_02681; flavin prenyltransferase: LHK_02032.
4. 2-Polyprenylphenol => 2-Polyprenyl-6-hydroxyphenol. 2-Polyprenylphenol + NADPH + H+ + Oxygen <=> 2-Polyprenyl-6-hydroxyphenol + NADP+ + H2O (R08768, EC 1.14.13.240). Catalysed by 2-polyprenylphenol 6-hydroxylase: LHK_02136.
5. 2-Polyprenyl-6-hydroxyphenol => 2-Polyprenyl-6-methoxyphenol. 2-Polyprenyl-6-hydroxyphenol + S-Adenosyl-L-methionine <=> 2-Polyprenyl-6-methoxyphenol + S-Adenosyl-L-homocysteine (R08769, EC 2.1.1.222). Catalysed by 2-polyprenyl-6-hydroxyphenyl methylase / 3-demethylubiquinone-9 3-methyltransferase: ubiG (LHK_00951).
6. 2-Polyprenyl-6-methoxyphenol => 2-Methoxy-6-all-trans-polyprenyl-1,4-benzoquinol. 2-Polyprenyl-6-methoxyphenol + Oxygen <=> 2-Methoxy-6-all-trans-polyprenyl-1,4-benzoquinol + H2O (R12658, EC 1.14.13.-). Catalysed by 2-octaprenyl-6-methoxyphenol hydroxylase: ubiH (LHK_02137).
7. 2-Methoxy-6-all-trans-polyprenyl-1,4-benzoquinol => 5-Methoxy-2-methyl-3-(all-trans-polyprenyl)benzene-1,4-diol. S-Adenosyl-L-methionine + 2-Methoxy-6-all-trans-polyprenyl-1,4-benzoquinol <=> S-Adenosyl-L-homocysteine + 5-Methoxy-2-methyl-3-(all-trans-polyprenyl)benzene-1,4-diol (R09737, EC 2.1.1.201). Catalysed by demethylmenaquinone methyltransferase / 2-methoxy-6-polyprenyl-1,4-benzoquinol methylase: ubiE (LHK_00595).
8. 5-Methoxy-2-methyl-3-(all-trans-polyprenyl)benzene-1,4-diol => 3-Demethylubiquinol. 5-Methoxy-2-methyl-3-(all-trans-polyprenyl)benzene-1,4-diol + Reduced acceptor + Oxygen <=> 3-Demethylubiquinol + Acceptor + H2O (R12067, EC 1.14.99.60). Catalysed by 3-demethoxyubiquinol 3-hydroxylase: LHK_01370.
9. 3-Demethylubiquinol => Ubiquinol. S-Adenosyl-L-methionine + 3-Demethylubiquinol <=> S-Adenosyl-L-homocysteine + Ubiquinol (R12657, EC 2.1.1.64). Catalysed by 2-polyprenyl-6-hydroxyphenyl methylase / 3-demethylubiquinone-9 3-methyltransferase: ubiG.

Reaction sequence 2
1. Chorismate <=> 4-Hydroxybenzoate. Reaction R01302 (ubiC), as in step 1 of reaction sequence 1.
2. 4-Hydroxybenzoate + all-trans-Polyprenyl diphosphate => 4-Hydroxy-3-polyprenylbenzoate. Reaction R05000 (ubiA), as in step 2 of reaction sequence 1.
3. 4-Hydroxy-3-polyprenylbenzoate => 2-Polyprenylphenol. Reaction R04985 (LHK_02681, LHK_02032), as in step 3 of reaction sequence 1.
4. 2-Polyprenylphenol => 2-Polyprenyl-6-hydroxyphenol. 2-Polyprenylphenol + Prephenate + Acceptor <=> 2-Polyprenyl-6-hydroxyphenol + Phenylpyruvate + CO2 + Reduced acceptor (R13439, EC 1.97.1.15). Catalysed by 2-(all-trans-polyprenyl)phenol 6-hydroxylase (prephenate) UbiU: LHK_00306; 2-(all-trans-polyprenyl)phenol 6-hydroxylase (prephenate) UbiV: LHK_00305.
5. 2-Polyprenyl-6-hydroxyphenol => 2-Polyprenyl-6-methoxyphenol. Reaction R08769 (ubiG), as in step 5 of reaction sequence 1.
6. 2-Polyprenyl-6-methoxyphenol => 2-Methoxy-6-all-trans-polyprenyl-1,4-benzoquinol. 2-Polyprenyl-6-methoxyphenol + Prephenate + Acceptor <=> 2-Methoxy-6-all-trans-polyprenyl-1,4-benzoquinol + Phenylpyruvate + CO2 + Reduced acceptor (R13440, EC 1.97.1.15). Catalysed by 2-(all-trans-polyprenyl)phenol 6-hydroxylase (prephenate) UbiU: LHK_00306; 2-(all-trans-polyprenyl)phenol 6-hydroxylase (prephenate) UbiV: LHK_00305.
7. 2-Methoxy-6-all-trans-polyprenyl-1,4-benzoquinol => 5-Methoxy-2-methyl-3-(all-trans-polyprenyl)benzene-1,4-diol. Reaction R09737 (ubiE), as in step 7 of reaction sequence 1.
8. 5-Methoxy-2-methyl-3-(all-trans-polyprenyl)benzene-1,4-diol => 3-Demethylubiquinol. 5-Methoxy-2-methyl-3-(all-trans-polyprenyl)benzene-1,4-diol + Prephenate + Acceptor <=> 3-Demethylubiquinol + Phenylpyruvate + CO2 + Reduced acceptor (R13441, EC 1.97.1.15). Catalysed by 2-(all-trans-polyprenyl)phenol 6-hydroxylase (prephenate) UbiU: LHK_00306; 2-(all-trans-polyprenyl)phenol 6-hydroxylase (prephenate) UbiV: LHK_00305.
9. 3-Demethylubiquinol => Ubiquinol. Reaction R12657 (ubiG), as in step 9 of reaction sequence 1.

Further reactions
* 1,4-Dihydroxy-2-naphthoate + all-trans-Polyprenyl diphosphate => Demethylmenaquinol. all-trans-Polyprenyl diphosphate + 1,4-Dihydroxy-2-naphthoate <=> Demethylmenaquinol + Diphosphate + CO2 (R10757, EC 2.5.1.74). Catalysed by 1,4-dihydroxy-2-naphthoate polyprenyltransferase: menA (LHK_03112).
* Demethylmenaquinol => Menaquinol. Demethylmenaquinol + S-Adenosyl-L-methionine <=> Menaquinol + S-Adenosyl-L-homocysteine (R09736, EC 2.1.1.163). Catalysed by demethylmenaquinone methyltransferase / 2-methoxy-6-polyprenyl-1,4-benzoquinol methylase: ubiE.
* Futalosine => Dehypoxanthine futalosine. Futalosine + H2O <=> Dehypoxanthine futalosine + Hypoxanthine (R08587, EC 3.2.2.26). Catalysed by futalosine hydrolase: LHK_00108.
* Phylloquinone => Phylloquinol. Phylloquinone + NADH + H+ <=> Phylloquinol + NAD+ (R03816, EC 1.6.5.2). Catalysed by NAD(P)H dehydrogenase (quinone): LHK_00760, wrbA (LHK_02977).
* Links 2-Polyprenyl-3-methyl-6-methoxy-1,4-benzoquinone and 2-Polyprenyl-3-methyl-5-hydroxy-6-methoxy-1,4-benzoquinone. 2-Polyprenyl-3-methyl-6-methoxy-1,4-benzoquinone + Reduced acceptor + Oxygen <=> 2-Polyprenyl-3-methyl-5-hydroxy-6-methoxy-1,4-benzoquinone + Acceptor + H2O (R08775, EC 1.14.13.-). Catalysed by 3-demethoxyubiquinol 3-hydroxylase: LHK_01370.
* Menaquinone => Menaquinol. Menaquinone + H+ + NADH <=> Menaquinol + NAD+ (R02964, EC 1.6.5.2). Catalysed by NAD(P)H dehydrogenase (quinone): LHK_00760, wrbA.
* 2-Polyprenyl-6-methoxyphenol + Oxygen <=> 2-Polyprenyl-6-methoxy-1,4-benzoquinone + H2O (R08773, EC 1.14.13.-). Catalysed by 2-octaprenyl-6-methoxyphenol hydroxylase: ubiH.
* 2-Polyprenyl-6-methoxy-1,4-benzoquinone + S-Adenosyl-L-methionine <=> 2-Polyprenyl-3-methyl-6-methoxy-1,4-benzoquinone + S-Adenosyl-L-homocysteine (R08774). Catalysed by demethylmenaquinone methyltransferase / 2-methoxy-6-polyprenyl-1,4-benzoquinol methylase: ubiE.

Other genes on the map
* LHK_00304: 2-(all-trans-polyprenyl)phenol 6-hydroxylase (prephenate) accessory factor UbiT [K24843]

The pathway described above: Ubiquinone and other terpenoid-quinone biosynthesis - Laribacter hongkongensis
KEGG pathway lhk00130
Class: Metabolism > Metabolism of cofactors and vitamins

Modules complete in this genome
* Ubiquinone biosynthesis, prokaryotes, chorismate (+ polyprenyl-PP) => ubiquinol (M00117)
* Ubiquinone biosynthesis, O2-independent, prokaryotes, chorismate (+ polyprenyl-PP) => ubiquinol (M00989)
